Sec pathway in Devriesea agamarum IMP2

Genome GCF_900070355.1 (Actinomycetota); 6 of 9 orthologous groups present.

- SecA, Preprotein translocase subunit SecA (COG0653): BN1724_RS00405 (WP_058233790.1, 946 aa)
- SecE, Preprotein translocase subunit SecE (COG0690): BN1724_RS10375 (WP_058235302.1, 88 aa)
- SecY, Preprotein translocase subunit SecY (COG0201): BN1724_RS10585 (WP_058235341.1, 435 aa)
- Srp, Signal recognition particle GTPase Srp/Ffh (COG0541): BN1724_RS11700 (WP_058235507.1, 521 aa)
- FtsY, Signal recognition particle GTPase FtsY (COG0552): BN1724_RS11695 (WP_058235506.1, 479 aa)
- YidC, Membrane protein insertase Oxa1/YidC/SpoIIIJ (COG0706): BN1724_RS08615 (WP_058235024.1, 364 aa)
Not found in this genome: SecB (COG1952), SecG (COG1314), Oxa1 (COG1422)
